A KEGG organism pathway
Organism: Amyelois transitella (navel orangeworm) (Eukaryotes > Animals > Insects > Lepidoptera)
Projected from a reference pathway through KEGG orthologs, so not all of it need apply to this organism.
Only part of this genome's gene assignments is listed here.

[Interactions and regulation (reference wiring, genes placed by orthology)]
106139449 [ANO4] changes state to Phosphatidylserine.
106140605 [XKR4_6_7] changes state to Phosphatidylserine.
ATP8A/106132397 [ATP11] binds 106130011 [TMEM30].
ATP8A/106132397 [ATP11] changes state to Phosphatidylserine.
Crt binds LRP1.
LRP1 binds ced-6.
ced-6 activates RhoL.
drpr binds ced-6.
hop phosphorylates rl.
Dsor1 phosphorylates rl.
rl indirectly induces expression of SERCA.
SERCA indirectly inhibits CaMKII.
CaMKII phosphorylates P38mapk.
P38mapk phosphorylates MAPk-Ak2.
Crk activates mbc by binding.
mbc activates RhoL.
Ced-12 binds mbc.
Rab5 binds Vps8 group (Vps8, Vps11, Vps16A, dor, car).
106130237 [DUSP2S] inhibits rl.
Vps11 group (Vps11, Vps16A, dor, car, Vps39, lt) binds Rab7.

[Genes]
106140471: lipase 1 [K01052; EC 3.1.1.13]
106142937: lipase 3 [K01052; EC 3.1.1.13]
132902384: lipase 1-like [K01052; EC 3.1.1.13]
arg (106138687): arginase [K01476; EC 3.5.3.1]
106135925: ornithine decarboxylase [K01581; EC 4.1.1.17]
Dsor1 (106129720): mitogen-activated protein kinase kinase 1 [K04368; EC 2.7.12.2]
rl (106138519): mitogen-activated protein kinase 1/3 [K04371; EC 2.7.11.24]
RhoL (106136984): ras-like GTP-binding protein RhoL [K04392]
Caspase1 (106131791): caspase-1-like [K04397; EC 3.4.22.60]
ICE (106143084): caspase-1 isoform X1 [K04397; EC 3.4.22.60]
Crk (106136523): C-crk adapter molecule crk [K04438]
P38mapk (106140152): p38 MAP kinase [K04441; EC 2.7.11.24]
MAPk-Ak2 (106142098): mitogen-activated protein kinase-activated protein kinase 2 [K04443; EC 2.7.11.1]
hop (106132730): Janus kinase 2 [K04447; EC 2.7.10.2]
106130237: dual specificity protein phosphatase [K04459; EC 3.1.3.16, 3.1.3.48]
CaMKII (106133668): calcium/calmodulin-dependent protein kinase (CaM kinase) II [K04515; EC 2.7.11.17]
LRP1 (106140486): low-density lipoprotein receptor-related protein 1 (alpha-2-macroglobulin receptor) [K04550]
106135083: sphingosine kinase [K04718; EC 2.7.1.91]
Fak (106135942): focal adhesion kinase 1 [K05725; EC 2.7.10.2]
SERCA (106138853): P-type Ca2+ transporter type 2A [K05853; EC 7.2.2.10]
CrebB (106131875): cyclic AMP-responsive element-binding protein 1 [K05870]
Tace (106129617): disintegrin and metalloproteinase domain-containing protein 17 [K06059; EC 3.4.24.86]
106132201: lysophospholipase III [K06129; EC 3.1.1.5]
106133113: glucose transporter type 1 isoform X1 [K07299]
106138115: solute carrier family 2, facilitated glucose transporter member 1-like [K07299]
Rab14 (106143175): Ras-related protein Rab-14 [K07881]
Rab5 (106136865): Ras-related protein Rab-5B [K07888]
Rab7 (106138702): Ras-related protein Rab-7A [K07897; EC 3.6.5.2]
Crt (106143555): calreticulin [K08057]
106129491: hypoxia-inducible factor 1 alpha [K08268]
whd (106130598): carnitine O-palmitoyltransferase 1, liver isoform [K08765; EC 2.3.1.21]
tgo (106135494): aryl hydrocarbon receptor nuclear translocator [K09097]
exd (106130956): pre-B-cell leukemia transcription factor 1 [K09355]
Ced-12 (106129164): engulfment and cell motility protein 1 [K12366]
mbc (106129286): dedicator of cytokinesis protein 1 [K13708]
ATP8A (106132029): phospholipid-transporting ATPase [K14802; EC 7.6.2.1]
iPLA2-VIA (106135037): calcium-independent phospholipase A2 [K16343; EC 3.1.1.4]
106139449: anoctamin-4 [K19499]
Vps8 (106135070): vacuolar protein sorting-associated protein 8 [K20178]
Vps11 (106143437): vacuolar protein sorting-associated protein 11 [K20179]
Vps16A (106137720): vacuolar protein sorting-associated protein 16 [K20180]
dor (106142692): vacuolar protein sorting-associated protein 18 [K20181]
car (106134198): vacuolar protein sorting-associated protein 33A [K20182]
Vps39 (106139662): Vam6/Vps39-like protein vacuolar protein sorting-associated protein 39 [K20183]
lt (106133153): vacuolar protein sorting-associated protein 41 [K20184]
ced-6 (106129507): PTB domain-containing engulfment adapter protein 1 [K23285]
drpr (106134687): multiple epidermal growth factor-like domains protein 10/11 [K24068]
106140605: XK-related protein 4/6/7 [K26811]
106132397: phospholipid-transporting ATPase [K26934; EC 7.6.2.1]
106130011: cell cycle control protein 50A [K26935]

Name of this pathway: Efferocytosis - Amyelois transitella (navel orangeworm)
KEGG pathway atra04148
Class: Cellular Processes > Transport and catabolism
